A KEGG organism pathway
Organism: Vibrio pelagius (Prokaryotes > Bacteria > other Gammaproteobacteria > Vibrio)
Genes are placed on KEGG's reference pathway by orthology. The organism may not use every step.

Genes
* rppH (LZI70_04495): RNA pyrophosphohydrolase [K08311; EC 3.6.1.-]
* rne (LZI70_12105): ribonuclease E [K08300; EC 3.1.26.12]
* rhlB (LZI70_07355): ATP-dependent RNA helicase RhlB [K03732; EC 5.6.2.7]
* eno (LZI70_09380): phosphopyruvate hydratase [K01689; EC 4.2.1.11]
* pnp (LZI70_09960): polyribonucleotide nucleotidyltransferase [K00962; EC 2.7.7.8]
* LZI70_14955: DEAD/DEAH box helicase [K11927; EC 5.6.2.7]
* LZI70_16870: DEAD/DEAH box helicase [K11927; EC 5.6.2.7]
* LZI70_16955: DEAD/DEAH box helicase [K11927; EC 5.6.2.7]
* LZI70_17330: DEAD/DEAH box helicase [K11927; EC 5.6.2.7]
* LZI70_18065: DEAD/DEAH box helicase [K11927; EC 5.6.2.7]
* rnr (LZI70_05625): ribonuclease R [K12573; EC 3.1.13.1]
* LZI70_17985: DEAD/DEAH box helicase [K05592; EC 5.6.2.7]
* LZI70_03505: RecQ family ATP-dependent DNA helicase [K03654; EC 5.6.2.4]
* recQ (LZI70_07335): ATP-dependent DNA helicase RecQ [K03654; EC 5.6.2.4]
* rho (LZI70_07365): transcription termination factor Rho [K03628]
* pfkA (LZI70_08080): 6-phosphofructokinase [K00850; EC 2.7.1.11]
* dnaK (LZI70_03735): molecular chaperone DnaK [K04043]
* groL (LZI70_02505): chaperonin GroEL [K04077; EC 5.6.1.7]
* groL (LZI70_05860): chaperonin GroEL [K04077; EC 5.6.1.7]
* hfq (LZI70_05665): RNA chaperone Hfq [K03666]
* ppk1 (LZI70_04240): polyphosphate kinase 1 [K00937; EC 2.7.4.1]
* pcnB (LZI70_09700): polynucleotide adenylyltransferase PcnB [K00970; EC 2.7.7.19]

The pathway described above: RNA degradation - Vibrio pelagius
KEGG pathway vpg03018
Class: Genetic Information Processing > Folding, sorting and degradation

The correct processing, quality control and turnover of cellular RNA molecules are critical to many aspects in the expression of genetic information. In eukaryotes, two major pathways of mRNA decay exist and both pathways are initiated by poly(A) shortening of the mRNA. In the 5' to 3' pathway, this is followed by decapping which then permits the 5' to 3' exonucleolytic degradation of transcripts. In the 3' to 5' pathway, the exosome, a large multisubunit complex, plays a key role. The exosome exists in archaeal cells, too. In bacteria, endoribonuclease E, a key enzyme involved in RNA decay and processing, organizes a protein complex called degradosome. RNase E or R interacts with the phosphate-dependent exoribonuclease polynucleotide phosphorylase, DEAD-box helicases, and additional factors in the RNA-degrading complex.
